FAD biosynthesis in Acinetobacter nectaris CIP 110549

Class: Cofactor biosynthesis. Proteins placed by automatic annotation (unreviewed entries).

Sub-pathway: FAD from FMN
Step 1 of 1: FAD synthase (EC 2.7.7.2); riboflavin kinase (EC 2.7.1.26). Genes: P256_01705 (V2TM02)
  FMN + ATP + H(+) = FAD + diphosphate [RHEA:17237]
  riboflavin + ATP = FMN + ADP + H(+) [RHEA:14357]
